# Solute transport > channels > VIC superfamily > cation channel (DMI1)

Organism: Aquilegia oxysepala
Source: MapMan bin assignment (PLAZA 5.0)

Genes assigned to this bin (4):
Aqoxy2G03524, Aqoxy6G00138, Aqoxy102s001, Aqoxy5G00355

Identifier: 24.3.2.5
Parent bin: Solute transport > channels > VIC superfamily
